Organism: Populus trichocarpa
Source: MapMan bin assignment (PLAZA 5.0)

Genes assigned to this bin (1):
- LOC7492754 (exosome complex component RRP41 homolog)

MapMan bin: RNA processing > RNA surveillance > exosome complex > EXO9 core complex > component RRP41
Identifier: 16.4.1.1.2
Parent bin: RNA processing > RNA surveillance > exosome complex > EXO9 core complex
